EMBL GEMs Leuconostoc kimchii IMSNU 11154: Valine, leucine, and isoleucine metabolism
Organism: Leuconostoc kimchii IMSNU 11154
12 reactions and 7 genes.
The model file names no subsystems; reactions are grouped by the subsystem or pathway that their identifiers have in BiGG, VMH, KEGG or MetaCyc, so a group may be only a fragment of its pathway.

1. 2-aceto-2-hydroxybutanoate synthase (ACHBS), EC 2.2.1.6
   2-Oxobutanoate + H+ + Pyruvate -> (S)-2-Aceto-2-hydroxybutanoate + CO2  (cytosol)
   Genes: WP_013103696.1

2. Ketol-acid reductoisomerase (2-Acetolactate) (KARA2), EC 1.1.1.86
   (S)-2-Aceto-2-hydroxybutanoate + H+ + NADPH <-> (R)-2,3-Dihydroxy-3-methylpentanoate + NADP+  (cytosol)

3. Dihydroxy-acid dehydratase (2,3-dihydroxy-3-methylpentanoate) (DHAD2), EC 4.2.1.9
   (R)-2,3-Dihydroxy-3-methylpentanoate -> (S)-3-Methyl-2-oxopentanoate + H2O  (cytosol)

4. Isoleucine transaminase (ILETA), EC 2.6.1.42
   2-Oxoglutarate + L-Isoleucine <-> (S)-3-Methyl-2-oxopentanoate + L-Glutamate  (cytosol)
   Genes: WP_013103999.1

5. Leucine transaminase (LEUTA), EC 2.6.1.67
   2-Oxoglutarate + L-Leucine <-> 4-Methyl-2-oxopentanoate + L-Glutamate  (cytosol)
   Genes: WP_013103999.1

6. Valine transaminase (VALTA), EC 2.6.1.6
   2-Oxoglutarate + L-Valine <-> 3-Methyl-2-oxobutanoate + L-Glutamate  (cytosol)
   Genes: WP_013103999.1

7. 2-isopropylmalate synthase (IPPS), EC 2.3.3.13
   3-Methyl-2-oxobutanoate + Acetyl-CoA + H2O -> 3-Carboxy-3-hydroxy-4-methylpentanoate + CoA + H+  (cytosol)
   Genes: WP_013103537.1

8. 2-isopropylmalate hydratase (IPPMIb), EC 4.2.1.33
   2-Isopropylmaleate + H2O <-> 3-Carboxy-3-hydroxy-4-methylpentanoate  (cytosol)
   Genes: WP_013103540.1 and WP_013103541.1

9. Acetolactate synthase (ACLS), EC 2.2.1.6
   H+ + 2 Pyruvate -> (S)-2-Acetolactate + CO2  (cytosol)
   Genes: WP_013103696.1

10. 3-isopropylmalate dehydrogenase (IPMD), EC 1.1.1.85
   3-Carboxy-2-hydroxy-4-methylpentanoate + NAD+ -> 3-Carboxy-4-methyl-2-oxopentanoate + H+ + NADH  (cytosol)
   Genes: WP_013103538.1 or WP_083774975.1

11. 2-Oxo-4-methyl-3-carboxypentanoate decarboxylation (OMCDC), EC 1.1.1.85
   3-Carboxy-4-methyl-2-oxopentanoate + H+ -> 4-Methyl-2-oxopentanoate + CO2  (cytosol)
   Genes: WP_083774975.1 (can also be spontaneous)

12. 3-isopropylmalate dehydratase (IPPMIa), EC 4.2.1.33
   3-Carboxy-2-hydroxy-4-methylpentanoate <-> 2-Isopropylmaleate + H2O  (cytosol)
   Genes: WP_013103540.1 and WP_013103541.1

Genes: WP_013103696.1, WP_013103999.1, WP_013103538.1, WP_083774975.1, WP_013103540.1, WP_013103541.1, WP_013103537.1